# Predicted complex ADCY9-PIANP-PRUNE1
Organism: Homo sapiens
Complex Portal accession: CPX-18747

Components:
1. ADCY9 (Adenylate cyclase type 9, UniProt O60503)
2. PRUNE1 (Exopolyphosphatase PRUNE1, UniProt Q86TP1)
3. PIANP (PILR alpha-associated neural protein, UniProt Q8IYJ0)

hu.MAP: huMAP3_04226.1
Evidence: machine learning method evidence used in automatic assertion (ECO:0008004)